AGORA2 Haemophilus influenzae Hi375, a genome-scale metabolic model of Haemophilus influenzae Hi375: subsystems with one or two reactions
Reactions are grouped by the subsystem they have in other AGORA2 strains.

Butanoate metabolism
1. Acetyl-CoA:acetoacetyl-CoA transferase, reversible, EC 2.8.3.8
   Acetoacetyl-CoA + Acetate ⇌ Acetoacetate + Acetyl-CoA  (cytoplasm)
   Genes: Haemophilus_influenzae_Hi375__.RAST.CDS.217 and Haemophilus_influenzae_Hi375__.RAST.CDS.216
2. Acetyl-CoA:butyrate-CoA transferase, reversible, EC 2.8.3.8
   Acetate + Butanoyl-CoA ⇌ Acetyl-CoA + Butyrate  (cytoplasm)
   Genes: Haemophilus_influenzae_Hi375__.RAST.CDS.217 and Haemophilus_influenzae_Hi375__.RAST.CDS.216

Beta-alanine metabolism
1. Aspartate 1-Decarboxylase, EC 4.1.1.11, 4.1.1.15
   L-aspartate + H+ → beta-alanine + CO2  (cytoplasm)

N-glycan degradation
1. Dolichyl-beta-D-mannosyl-phosphate dolichylphosphohydrolase
   Dolichyl phosphate D-mannose, human liver homolog + 10 H2O ⇌ dolichyl phosphate(2-) + 10 H+ + 10 D-Mannose  (cytoplasm)

Glyoxylate and dicarboxylate metabolism
1. Formate Dehydrogenase, EC 1.2.1.2
   Formate + NAD+ → CO2 + NADH  (cytoplasm)
   Genes: Haemophilus_influenzae_Hi375__.RAST.CDS.1061 or Haemophilus_influenzae_Hi375__.RAST.CDS.1060 or Haemophilus_influenzae_Hi375__.RAST.CDS.1059 or Haemophilus_influenzae_Hi375__.RAST.CDS.1062
2. Phosphoglycolate Phosphatase, EC 3.1.3.18
   2-phosphonatoglycolate(3-) + H2O → glycolate + phosphate  (cytoplasm)
   Genes: Haemophilus_influenzae_Hi375__.RAST.CDS.431

Nucleotide sugar metabolism
1. Glucose-1-Phosphate Thymidylyltransferase, EC 2.7.7.24
   dTTP + D-Glucose 1-phosphate + H+ → dTDP-glucose(2-) + Diphosphate  (cytoplasm)
2. DTDPglucose 4, 6-Dehydratase, EC 4.2.1.46
   dTDP-glucose(2-) → dTDP-4-dehydro-6-deoxy-alpha-D-glucose(2-) + H2O  (cytoplasm)
   Genes: Haemophilus_influenzae_Hi375__.RAST.CDS.121

tRNA Charging
1. glutamyl-tRNA reductase, EC 1.2.1.70
   L-Glutamyl-tRNA(Glu) + H+ + NADPH → L-Glutamate 1-semialdehyde + NADP+ + tRNA (Glu)  (cytoplasm)
2. Glutamyl-tRNA synthetase, EC 6.1.1.17
   ATP + L-glutamate + tRNA (Glu) → AMP + L-Glutamyl-tRNA(Glu) + Diphosphate  (cytoplasm)
   Genes: Haemophilus_influenzae_Hi375__.RAST.CDS.791

Miscellaneous
1. Carboxylic Acid Dissociation, EC 4.2.1.1
   CO2 + H2O ⇌ H+ + Bicarbonate  (cytoplasm)
   Genes: Haemophilus_influenzae_Hi375__.RAST.CDS.1466

N-glycan metabolism
1. GDPmannose:Dolichyl-Phosphate O-Beta-D-Mannosyltransferase, EC 2.4.1.83
   dolichyl phosphate(2-) + GDP-alpha-D-mannose(2-) → Dolichyl phosphate D-mannose, human liver homolog + GDP  (cytoplasm)

Oxidative phosphorylation
1. Inorganic Diphosphatase, EC 3.6.1.1
   H2O + Diphosphate → H+ + 2 phosphate  (cytoplasm)
   Genes: Haemophilus_influenzae_Hi375__.RAST.CDS.939

Others
1. NADPH protein-disulfide oxidoreductase
   NADP+ + Protein dithiol ⇌ H+ + NADPH + Protein disulfide  (cytoplasm)
   Genes: Haemophilus_influenzae_Hi375__.RAST.CDS.109
2. Peptide-methionine thioredoxin-disulfide S-oxidoreductase
   H2O + Peptide-L-methionine + Oxidized thioredoxin ⇌ Peptide-L-methionine (R)-S-oxide + Reduced thioredoxin  (cytoplasm)
   Genes: Haemophilus_influenzae_Hi375__.RAST.CDS.1411

Selenoamino acid metabolism
1. Selenophosphate Synthase, EC 2.7.9.3
   ATP + H2O + Selenide → AMP + phosphate + Selenophosphate  (cytoplasm)
   Genes: Haemophilus_influenzae_Hi375__.RAST.CDS.867

Naphthalene degradation
1. Acetyl-CoA:acetoacetyl-CoA transferase, alpha subunit (EC 2.8.3.8), EC 2.8.3.-
   Naphthyl-2-methyl-succinic acid + Succinyl-CoA ⇌ Naphthyl-2-methyl-succinyl-CoA + Succinate  (cytoplasm)
   Genes: Haemophilus_influenzae_Hi375__.RAST.CDS.216 and Haemophilus_influenzae_Hi375__.RAST.CDS.217

Drug metabolism
1. NAD(P) transhydrogenase, periplasmatic, EC 1.6.1.1
   2 H+ [periplasm] + NADH [cytoplasm] + NADP+ [cytoplasm] → 2 H+ [cytoplasm] + NAD+ [cytoplasm] + NADPH [cytoplasm]

Unassigned
1. ATP:(R)-Glycerate 3-Phosphotransferase Ec:2.7.1.31
   ATP + D-glycerate → 3-Phospho-D-glycerate + ADP + H+  (cytoplasm)
   Genes: Haemophilus_influenzae_Hi375__.RAST.CDS.976